Organism: Amborella trichopoda
Source: MapMan bin assignment (PLAZA 5.0)

Genes assigned to this bin (1):
- ATR0564G047

MapMan bin: RNA biosynthesis > transcriptional regulation > Homeobox  transcription factor superfamily > transcription factor (PINTOX)
Identifier: 15.5.3.10
Parent bin: RNA biosynthesis > transcriptional regulation > Homeobox  transcription factor superfamily
